Siroheme biosynthesis in Metabacillus litoralis

Class: Porphyrin-containing compound metabolism. Proteins placed by automatic annotation (unreviewed entries).

Sub-pathway: sirohydrochlorin from precorrin-2
Step 1 of 1: precorrin-2 dehydrogenase (EC 1.3.1.76). Genes: A6K24_09775 (A0A179SSY1), FS935_06440 (A0A5C6W492)
  precorrin-2 + NAD(+) = sirohydrochlorin + NADH + 2 H(+) [RHEA:15613]
